Cationic antimicrobial peptide (CAMP) resistance - Defluviitoga tunisiensis
KEGG pathway dtn01503
Organism: Defluviitoga tunisiensis (Prokaryotes > Bacteria > Thermotogota > Defluviitoga)
Genes are placed on KEGG's reference pathway by orthology. The organism may not use every step.
Class: Human Diseases > Drug resistance: antimicrobial

Cationic antimicrobial peptides (CAMPs) play an important role in host defense against microbial infection and are key components of the innate immune response. These are found among all classes of life ranging from prokaryotes to humans. In addition to the natural peptides, thousands of synthetic variants have been produced. CAMPs weaken the integrity of the bacterial inner and outer membranes and subsequently kill bacterial cells. On the other hand, bacteria have developed a number of mechanisms against CAMPs. These resistance mechanisms include decreased affinity to CAMPs by substitution of anionic cell surface constituents with cationic molecules; biosynthesis and crosslinking of cell envelope components; external trapping mechanisms that bind or neutralize the CAMPs by direct secretion of proteins, or the release of CAMPs binding molecules from the host cell surface; membrane efflux pumps; and production of peptidases.

Genes:
DTL3_0272: cell wall hydrolase/autolysin [K01448; EC 3.5.1.28]
DTL3_0753: hypothetical protein [K01448; EC 3.5.1.28]
DTL3_0637: ErfK/YbiS/YcfS/YnhG family protein [K19236]
DTL3_0903: protease Do [K04771; EC 3.4.21.107]
